Organism: Picea abies

Inferred computationally, by protein orthology, from the curated rice pathway; names of forms and residue numbers follow that pathway's proteins.

Steps in order:

Step 1. Anthranilate synthase
Reaction: L-Gln + chorismate -> L-Glu + PYR + anthranilate
Compartment: chloroplast
Enzyme or catalyst: anthranilate synthase, anthranilate synthase activity (EC 4.1.3.27)
Where:
  L-Gln = L-glutamine zwitterion
  chorismate = chorismic acid
  L-Glu = L-glutamate(1-)
  PYR = pyruvate
  anthranilate = anthranilic acid
  anthranilate synthase = complex of MA_940284g0010, Homologues of anthranilate synthase beta-subunit 1 (Os04g0463500)
  Homologues of anthranilate synthase beta-subunit 1 (Os04g0463500) = any of MA_10435868g0020, MA_9078844g0010, MA_8595455g0010
Followed by: step 2

Step 2. Anthranilate phosphoribosyltransferase
Reaction: PRPP + anthranilate -> N-(5'-phosphoribosyl)-anthranilate + PPi
Compartment: chloroplast
Enzyme or catalyst: Homologues of anthranilate phosphoribosyltransferase (Os03g0126000), anthranilate phosphoribosyltransferase activity (EC 2.4.2.18)
Where:
  PRPP = 5-O-phosphono-alpha-D-ribofuranosyl diphosphate
  N-(5'-phosphoribosyl)-anthranilate = N-(5-phospho-beta-D-ribosyl)anthranilic acid
  Homologues of anthranilate phosphoribosyltransferase (Os03g0126000) = any of MA_7543424g0010, MA_10432639g0010
Followed by: step 3

Step 3. Phosphoribosylanthranilate isomerase
Reaction: N-(5'-phosphoribosyl)-anthranilate -> 1-(o-carboxyphenylamino)-1'-deoxyribulose-5'-phosphate
Compartment: chloroplast
Enzyme or catalyst: Homologues of phosphoribosylanthranilate isomerase (Os02g0266000), phosphoribosylanthranilate isomerase activity (EC 5.3.1.24)
Where:
  1-(o-carboxyphenylamino)-1'-deoxyribulose-5'-phosphate = 1-(2-carboxyphenylamino)-1-deoxy-D-ribulose 5-phosphate
  Homologues of phosphoribosylanthranilate isomerase (Os02g0266000) = any of MA_10436152g0010, MA_10433593g0010
Followed by: step 4

Step 4. indole-3-glycerol-phosphate synthase
Reaction: 1-(o-carboxyphenylamino)-1'-deoxyribulose-5'-phosphate -> CO2 + H2O + indole-3-glycerol-phosphate
Compartment: chloroplast
Enzyme or catalyst: Homologues of indole-3-glycerol phosphate synthase (Os09g0255400), indole-3-glycerol-phosphate synthase activity (EC 4.1.1.48)
Where:
  indole-3-glycerol-phosphate = 1-C-(indol-3-yl)glycerol 3-phosphate
  Homologues of indole-3-glycerol phosphate synthase (Os09g0255400) = any of MA_10433830g0010, MA_441534g0010
Followed by: step 5

Step 5. Indole-3-glycerol-phosphate lyase
Reaction: indole-3-glycerol-phosphate -> D-glyceraldehyde-3-phosphate + indole
Compartment: chloroplast
Enzyme or catalyst: tryptophan synthase, indole-3-glycerol-phosphate lyase activity (EC 4.1.2.8)
Where:
  D-glyceraldehyde-3-phosphate = glyceraldehyde 3-phosphate
  indole = 1H-indole
  tryptophan synthase = complex of MA_616184g0010, tryptophan synthase beta subunit
  tryptophan synthase beta subunit = any of MA_2478g0010, MA_10433022g0010
Followed by: step 6

Step 6. Tryptophan synthase
Reaction: L-Ser + indole -> H2O + L-Trp
Compartment: chloroplast
Enzyme or catalyst: tryptophan synthase, tryptophan synthase activity (EC 4.2.1.20)
Where:
  L-Ser = L-serine zwitterion
  L-Trp = L-tryptophan zwitterion

Genes (13): MA_10432639g0010, MA_10433022g0010, MA_10433593g0010, MA_10433830g0010, MA_10435868g0020, MA_10436152g0010, MA_2478g0010, MA_441534g0010, MA_616184g0010, MA_7543424g0010, MA_8595455g0010, MA_9078844g0010, MA_940284g0010

These steps make up the pathway: Tryptophan biosynthesis
Plant Reactome R-PAB-1119494; GO: L-tryptophan biosynthetic process (GO:0000162)

Part of: Amino acid biosynthesis